Fatty acid activation in cyanobacterium endosymbiont of Epithemia turgida isolate EtSB Lake Yunoko
Subsystem of EMBL GEMs cyanobacterium endosymbiont of Epithemia turgida isolate EtSB Lake Yunoko, a genome-scale metabolic model of cyanobacterium endosymbiont of Epithemia turgida isolate EtSB Lake Yunoko. It holds 3 reactions and 1 gene.
The model file names no subsystems; reactions are grouped by the subsystem or pathway that their identifiers have in BiGG, VMH, KEGG or MetaCyc, so a group may be only a fragment of its pathway.

1. Fatty acid  CoA ligase  hexadecanoate, EC 6.2.1.3
   ATP + Coenzyme A + Hexadecanoate (n-C16:0) => AMP + Palmitoyl-CoA (n-C16:0CoA) + Diphosphate  (cytosol)
   Genes: WP_044106290.1

2. Fatty acid  CoA ligase  octadecanoate, EC 6.2.1.3
   ATP + Coenzyme A + Octadecanoate (n-C18:0) => AMP + Diphosphate + Stearoyl-CoA (n-C18:0CoA)  (cytosol)
   Genes: WP_044106290.1

3. Fatty acid  CoA ligase  octadecenoate
   ATP + Coenzyme A + Octadecenoate (n-C18:1) => AMP + Octadecenoyl-CoA (n-C18:1CoA) + Diphosphate  (cytosol)
   Genes: WP_044106290.1